# Aminoacyl-tRNA biosynthesis - Limosilactobacillus portuensis
KEGG pathway lpor00970
Organism: Limosilactobacillus portuensis (Prokaryotes > Bacteria > Bacilli > Limosilactobacillus)
Projected from a reference pathway through KEGG orthologs, so not all of it need apply to this organism.
Class: Genetic Information Processing > Translation

[Reactions]
  L-Tyrosine => L-Tyrosyl-tRNA(Tyr). ATP + L-Tyrosine + tRNA(Tyr) <=> AMP + Diphosphate + L-Tyrosyl-tRNA(Tyr) (R02918, EC 6.1.1.1). Catalysed by tyrosyl-tRNA synthetase: tyrS (PRK60_00200).
  L-Alanine => L-Alanyl-tRNA. ATP + L-Alanine + tRNA(Ala) <=> AMP + Diphosphate + L-Alanyl-tRNA (R03038, EC 6.1.1.7). Catalysed by alanyl-tRNA synthetase: alaS (PRK60_06045).
  L-Arginine => L-Arginyl-tRNA(Arg). ATP + L-Arginine + tRNA(Arg) <=> AMP + Diphosphate + L-Arginyl-tRNA(Arg) (R03646, EC 6.1.1.19). Catalysed by arginyl-tRNA synthetase: argS (PRK60_03010).
  L-Asparagine => L-Asparaginyl-tRNA(Asn). ATP + L-Asparagine + tRNA(Asn) <=> AMP + Diphosphate + L-Asparaginyl-tRNA(Asn) (R03648, EC 6.1.1.22). Catalysed by asparaginyl-tRNA synthetase: asnS (PRK60_09090).
  L-Asparaginyl-tRNA(Asn) => L-Aspartyl-tRNA(Asn). L-Asparaginyl-tRNA(Asn) + L-Glutamate + Orthophosphate + ADP <=> L-Aspartyl-tRNA(Asn) + L-Glutamine + ATP + H2O (R04212, EC 6.3.5.6). Catalysed by aspartyl-tRNA(Asn)/glutamyl-tRNA(Gln) amidotransferase subunit A: gatA (PRK60_01650); aspartyl-tRNA(Asn)/glutamyl-tRNA(Gln) amidotransferase subunit B: gatB (PRK60_01655); aspartyl-tRNA(Asn)/glutamyl-tRNA(Gln) amidotransferase subunit C: gatC (PRK60_01645).
  L-Cysteine => L-Cysteinyl-tRNA(Cys). ATP + L-Cysteine + tRNA(Cys) <=> AMP + Diphosphate + L-Cysteinyl-tRNA(Cys) (R03650, EC 6.1.1.16). Catalysed by cysteinyl-tRNA synthetase: cysS (PRK60_07820).
  L-Glutamate => L-Glutamyl-tRNA(Gln). ATP + L-Glutamate + tRNA(Gln) <=> AMP + Diphosphate + L-Glutamyl-tRNA(Gln) (R03651, EC 6.1.1.24). Catalysed by nondiscriminating glutamyl-tRNA synthetase: gltX (PRK60_03345).
  Glutaminyl-tRNA => L-Glutamyl-tRNA(Gln). Glutaminyl-tRNA + L-Glutamate + Orthophosphate + ADP <=> L-Glutamyl-tRNA(Gln) + L-Glutamine + ATP + H2O (R03905, EC 6.3.5.7). Catalysed by aspartyl-tRNA(Asn)/glutamyl-tRNA(Gln) amidotransferase subunit A: gatA; aspartyl-tRNA(Asn)/glutamyl-tRNA(Gln) amidotransferase subunit B: gatB; aspartyl-tRNA(Asn)/glutamyl-tRNA(Gln) amidotransferase subunit C: gatC.
  Glycine => Glycyl-tRNA(Gly). ATP + Glycine + tRNA(Gly) <=> AMP + Diphosphate + Glycyl-tRNA(Gly) (R03654, EC 6.1.1.14). Catalysed by glycyl-tRNA synthetase alpha chain: glyQ (PRK60_04015); glycyl-tRNA synthetase beta chain: glyS (PRK60_04020).
  L-Histidine => L-Histidyl-tRNA(His). ATP + L-Histidine + tRNA(His) <=> AMP + Diphosphate + L-Histidyl-tRNA(His) (R03655, EC 6.1.1.21). Catalysed by histidyl-tRNA synthetase: hisS (PRK60_00550), hisS (PRK60_08805).
  L-Isoleucine => L-Isoleucyl-tRNA(Ile). ATP + L-Isoleucine + tRNA(Ile) <=> AMP + Diphosphate + L-Isoleucyl-tRNA(Ile) (R03656, EC 6.1.1.5). Catalysed by isoleucyl-tRNA synthetase: ileS (PRK60_05635).
  L-Leucine => L-Leucyl-tRNA. ATP + L-Leucine + tRNA(Leu) <=> AMP + Diphosphate + L-Leucyl-tRNA (R03657, EC 6.1.1.4). Catalysed by leucyl-tRNA synthetase: leuS (PRK60_02450).
  L-Lysine => L-Lysyl-tRNA. ATP + L-Lysine + tRNA(Lys) <=> AMP + Diphosphate + L-Lysyl-tRNA (R03658, EC 6.1.1.6). Catalysed by lysyl-tRNA synthetase, class II: lysS (PRK60_08035).
  L-Methionine => L-Methionyl-tRNA. ATP + L-Methionine + tRNA(Met) <=> AMP + Diphosphate + L-Methionyl-tRNA (R03659, EC 6.1.1.10). Catalysed by methionyl-tRNA synthetase: metG (PRK60_08280).
  L-Methionyl-tRNA + 10-Formyltetrahydrofolate <=> Tetrahydrofolate + N-Formylmethionyl-tRNA (R03940, EC 2.1.2.9). Catalysed by methionyl-tRNA formyltransferase: fmt (PRK60_03495).
  L-Phenylalanine => L-Phenylalanyl-tRNA(Phe). ATP + L-Phenylalanine + tRNA(Phe) <=> AMP + Diphosphate + L-Phenylalanyl-tRNA(Phe) (R03660, EC 6.1.1.20). Catalysed by phenylalanyl-tRNA synthetase alpha chain: PRK60_03265; phenylalanyl-tRNA synthetase beta chain: pheT (PRK60_03270).
  L-Proline => L-Prolyl-tRNA(Pro). ATP + L-Proline + tRNA(Pro) <=> AMP + Diphosphate + L-Prolyl-tRNA(Pro) (R03661, EC 6.1.1.15). Catalysed by prolyl-tRNA synthetase: PRK60_05225.
  L-Serine => L-Seryl-tRNA(Ser). ATP + L-Serine + tRNA(Ser) <=> AMP + Diphosphate + L-Seryl-tRNA(Ser) (R03662, EC 6.1.1.11). Catalysed by seryl-tRNA synthetase: serS (PRK60_09630).
  L-Threonine => L-Threonyl-tRNA(Thr). ATP + L-Threonine + tRNA(Thr) <=> AMP + Diphosphate + L-Threonyl-tRNA(Thr) (R03663, EC 6.1.1.3). Catalysed by threonyl-tRNA synthetase: thrS (PRK60_08880).
  L-Tryptophan => L-Tryptophanyl-tRNA(Trp). ATP + L-Tryptophan + tRNA(Trp) <=> AMP + Diphosphate + L-Tryptophanyl-tRNA(Trp) (R03664, EC 6.1.1.2). Catalysed by tryptophanyl-tRNA synthetase: trpS (PRK60_08310).
  L-Valine => L-Valyl-tRNA(Val). ATP + L-Valine + tRNA(Val) <=> AMP + Diphosphate + L-Valyl-tRNA(Val) (R03665, EC 6.1.1.9). Catalysed by valyl-tRNA synthetase: PRK60_06200.
  L-Aspartate => L-Aspartyl-tRNA(Asp). tRNA(Asp) + L-Aspartate + ATP <=> L-Aspartyl-tRNA(Asp) + Diphosphate + AMP (R05577, EC 6.1.1.12). Catalysed by aspartyl-tRNA synthetase: aspS (PRK60_04985).
  L-Glutamate => L-Glutamyl-tRNA(Glu). tRNA(Glu) + L-Glutamate + ATP <=> L-Glutamyl-tRNA(Glu) + Diphosphate + AMP (R05578, EC 6.1.1.24). Catalysed by nondiscriminating glutamyl-tRNA synthetase: gltX.
  L-Serine => L-Seryl-tRNA(Sec). ATP + L-Serine + tRNA(Sec) <=> AMP + Diphosphate + L-Seryl-tRNA(Sec) (R08218, EC 6.1.1.11). Catalysed by seryl-tRNA synthetase: serS.

[Other genes on the map]
  PRK60_08010: tRNA-Ala [K14218]
  PRK60_01350: tRNA-Arg [K14219]
  PRK60_01920: tRNA-Arg [K14219]
  PRK60_03380: tRNA-Arg [K14219]
  PRK60_04645: tRNA-Arg [K14219]
  PRK60_05850: tRNA-Arg [K14219]
  PRK60_07975: tRNA-Asn [K14220]
  PRK60_07995: tRNA-Asn [K14220]
  PRK60_01210: tRNA-Asp [K14221]
  PRK60_05785: tRNA-Asp [K14221]
  PRK60_05820: tRNA-Asp [K14221]
  PRK60_02320: tRNA-Cys [K14222]
  PRK60_06800: tRNA-Gln [K14223]
  PRK60_07960: tRNA-Gln [K14223]
  PRK60_09155: tRNA-Gln [K14223]
  PRK60_02290: tRNA-Glu [K14224]
  PRK60_05795: tRNA-Glu [K14224]
  PRK60_06785: tRNA-Glu [K14224]
  PRK60_09160: tRNA-Glu [K14224]
  PRK60_01345: tRNA-Gly [K14225]
  PRK60_02995: tRNA-Gly [K14225]
  PRK60_05810: tRNA-Gly [K14225]
  PRK60_05860: tRNA-Gly [K14225]
  PRK60_00530: tRNA-His [K14226]
  PRK60_02315: tRNA-His [K14226]
  PRK60_07410: tRNA-His [K14226]
  PRK60_05805: tRNA-Ile [K14227]
  PRK60_08015: tRNA-Ile [K14227]
  PRK60_01340: tRNA-Leu [K14228]
  PRK60_02325: tRNA-Leu [K14228]
  PRK60_02530: tRNA-Leu [K14228]
  PRK60_05855: tRNA-Leu [K14228]
  PRK60_07910: tRNA-Leu [K14228]
  PRK60_05870: tRNA-Lys [K14229]
  PRK60_09310: tRNA-Lys [K14229]
  PRK60_09325: tRNA-Lys [K14229]
  PRK60_05790: tRNA-Met [K14230]
  PRK60_05825: tRNA-Met [K14230]
  PRK60_05835: tRNA-Ile [K14230]
  PRK60_05840: tRNA-Met [K14230]
  PRK60_02300: tRNA-Phe [K14231]
  PRK60_05815: tRNA-Phe [K14231]
  PRK60_01355: tRNA-Pro [K14232]
  PRK60_04610: tRNA-Pro [K14232]
  PRK60_05845: tRNA-Pro [K14232]
  PRK60_02285: tRNA-Ser [K14233]
  PRK60_05370: tRNA-Ser [K14233]
  PRK60_05800: tRNA-Ser [K14233]
  PRK60_05830: tRNA-Ser [K14233]
  PRK60_00220: tRNA-Thr [K14234]
  PRK60_05865: tRNA-Thr [K14234]
  PRK60_07985: tRNA-Thr [K14234]
  PRK60_08380: tRNA-Thr [K14234]
  PRK60_02310: tRNA-Trp [K14235]
  PRK60_02305: tRNA-Tyr [K14236]
  PRK60_07965: tRNA-Tyr [K14236]
  PRK60_01335: tRNA-Val [K14237]
  PRK60_02295: tRNA-Val [K14237]
  PRK60_05875: tRNA-Val [K14237]
